Transport, periplasmatic in Leptotrichia buccalis C 1013 b (part 2 of 2)
Subsystem of AGORA2 Leptotrichia buccalis C 1013 b, a genome-scale metabolic model of Leptotrichia buccalis C 1013 b, version 2.01. It holds 241 reactions.
Reactions are grouped by the subsystem they have in other AGORA2 strains.

119. glycine reversible transport via sodium symport, periplasmatic (GLYt4rpp)
   Glycine [periplasm] + Sodium [periplasm] <-> Glycine [cytoplasm] + Sodium [cytoplasm]

120. Reduced glutathione diffusion extracellular to periplasm (GTHRDtex)
   Reduced glutathione [extracellular] <-> Reduced glutathione [periplasm]

121. glutathione transport, periplasmatic (GTHRDt2pp)
   Reduced glutathione [periplasm] -> Reduced glutathione [cytoplasm]

122. Guanine diffusion extracellular to periplasm (GUAtex)
   Guanine [extracellular] <-> Guanine [periplasm]

123. guanine transport in via proton symport, periplasmatic (GUAt2pp)
   Guanine [periplasm] + H+ [periplasm] -> Guanine [cytoplasm] + H+ [cytoplasm]

124. Water diffusion extracellular to periplasm (H2Otex)
   H2O [extracellular] <-> H2O [periplasm]

125. H2O Transport via Diffusion, periplasmatic (H2Otpp)
   H2O [periplasm] <-> H2O [cytoplasm]

126. Mercury (Hg+2) ABC transporter, periplasmatic (HG2abcpp)
   ATP [cytoplasm] + H2O [cytoplasm] + Hg2+ [cytoplasm] -> ADP [cytoplasm] + H+ [cytoplasm] + Hg2+ [periplasm] + phosphate [cytoplasm]

127. Hg2+ diffusion extracellular to periplasm (HG2tex)
   Hg2+ [extracellular] <-> Hg2+ [periplasm]

128. Hypoxanthine diffusion extracellular to periplasm (HXANtex)
   Hypoxanthine [extracellular] <-> Hypoxanthine [periplasm]

129. Hypoxanthine transport irreversible, periplasmatic (HYXNtipp)
   Hypoxanthine [periplasm] -> Hypoxanthine [cytoplasm]

130. proton diffusion extracellular to periplasm (Htex)
   H+ [extracellular] <-> H+ [periplasm]

131. L-isoleucine diffusion extracellular to periplasm (ILE_Ltex)
   L-isoleucine [extracellular] <-> L-isoleucine [periplasm]

132. L-isoleucine transport via ABC system, periplasmatic (ILEabcpp)
   ATP [cytoplasm] + H2O [cytoplasm] + L-isoleucine [periplasm] -> ADP [cytoplasm] + H+ [cytoplasm] + L-isoleucine [cytoplasm] + phosphate [cytoplasm]

133. potassium diffusion extracellular to periplasm (Ktex)
   potassium [extracellular] <-> potassium [periplasm]

134. potassium transport via uniport reversible (facilitated diffusion), periplasmatic (Kt1rpp)
   potassium [periplasm] <-> potassium [cytoplasm]

135. potassium proton antiporter irreversible, periplasmatic (Kt3pp)
   H+ [periplasm] + potassium [cytoplasm] -> H+ [cytoplasm] + potassium [periplasm]

136. D-lactate diffusion extracellular to periplasm (LAC_Dtex)
   D-lactate [extracellular] <-> D-lactate [periplasm]

137. D-Lactate Transport via Proton Symport, periplasmatic (D_LACt2pp)
   H+ [periplasm] + D-lactate [periplasm] <-> H+ [cytoplasm] + D-lactate [cytoplasm]

138. L-lactate diffusion extracellular to periplasm (LAC_Ltex)
   L-lactate [extracellular] <-> L-lactate [periplasm]

139. L-Lactate Reversible Transport via Proton Symport, periplasmatic (L_LACt2rpp)
   H+ [periplasm] + L-lactate [periplasm] <-> H+ [cytoplasm] + L-lactate [cytoplasm]

140. Lactose diffusion extracellular to periplasm (LCTStex)
   Lactose [extracellular] <-> Lactose [periplasm]

141. Lactose transport via PEP:Pyr PTS, periplasmatic (LACptspp)
   Lactose [periplasm] + Phosphoenolpyruvate [cytoplasm] -> Lactose 6-phosphate [cytoplasm] + Pyruvate [cytoplasm]

142. L-leucine diffusion extracellular to periplasm (LEU_Ltex)
   L-leucine [extracellular] <-> L-leucine [periplasm]

143. L-leucine transport via ABC system, periplasmatic (LEUabcpp)
   ATP [cytoplasm] + H2O [cytoplasm] + L-leucine [periplasm] -> ADP [cytoplasm] + H+ [cytoplasm] + L-leucine [cytoplasm] + phosphate [cytoplasm]

144. Maltohexaose diffusion extracellular to periplasm (MALTHXtex)
   Maltohexaose [extracellular] <-> Maltohexaose [periplasm]

145. maltohexaose transport via ABC system, periplasmatic (MALTHXabcpp)
   ATP [cytoplasm] + H2O [cytoplasm] + Maltohexaose [periplasm] -> ADP [cytoplasm] + H+ [cytoplasm] + Maltohexaose [cytoplasm] + phosphate [cytoplasm]

146. maltotriose diffusion extracellular to periplasm (MALTTRtex)
   maltotriose [extracellular] <-> maltotriose [periplasm]

147. Maltotriose transport via ABC system, periplasmatic (MALTTRabcpp), EC 3.6.3
   ATP [cytoplasm] + H2O [cytoplasm] + maltotriose [periplasm] -> ADP [cytoplasm] + H+ [cytoplasm] + maltotriose [cytoplasm] + phosphate [cytoplasm]

148. Maltose diffusion extracellular to periplasm (MALTtex)
   Maltose [extracellular] <-> Maltose [periplasm]

149. maltose transport via ABC system, periplasmatic (MALTabcpp), EC 3.6.3.19
   ATP [cytoplasm] + H2O [cytoplasm] + Maltose [periplasm] -> ADP [cytoplasm] + H+ [cytoplasm] + Maltose [cytoplasm] + phosphate [cytoplasm]

150. maltose transport via PEP:Pyr PTS, periplasmatic (MALTptspp)
   Maltose [periplasm] + Phosphoenolpyruvate [cytoplasm] -> Maltose 6-phosphate [cytoplasm] + Pyruvate [cytoplasm]

151. mannotriose (beta-1,4) diffusion extracellular to periplasm (MANTRtex)
   mannotriose (beta-1,4) [extracellular] <-> mannotriose (beta-1,4) [periplasm]

152. mannotriose transport via ABC transporter, periplasmatic (MANTRabcpp)
   ATP [cytoplasm] + H2O [cytoplasm] + mannotriose (beta-1,4) [periplasm] -> ADP [cytoplasm] + H+ [cytoplasm] + mannotriose (beta-1,4) [cytoplasm] + phosphate [cytoplasm]

153. D-Mannose diffusion extracellular to periplasm (MANtex)
   D-Mannose [extracellular] <-> D-Mannose [periplasm]

154. mannose transport via ABC transporter, periplasmatic (MANabcpp)
   ATP [cytoplasm] + H2O [cytoplasm] + D-Mannose [periplasm] -> ADP [cytoplasm] + H+ [cytoplasm] + D-Mannose [cytoplasm] + phosphate [cytoplasm]

155. D-mannose transport via PEP:Pyr PTS, periplasmatic (MANptspp)
   D-Mannose [periplasm] + Phosphoenolpyruvate [cytoplasm] -> D-Mannose 6-phosphate [cytoplasm] + Pyruvate [cytoplasm]

156. L-methionyl-L-alanine diffusion extracellular to periplasm (METALAtex)
   L-methionyl-L-alanine [extracellular] <-> L-methionyl-L-alanine [periplasm]

157. L-methionyl-L-alanine transport via ABC system, periplasmatic (METALAabcpp)
   ATP [cytoplasm] + H2O [cytoplasm] + L-methionyl-L-alanine [periplasm] -> ADP [cytoplasm] + H+ [cytoplasm] + L-methionyl-L-alanine [cytoplasm] + phosphate [cytoplasm]

158. L-methionine-R-sulfoxide diffusion extracellular to periplasm (METSOX_R_Ltex)
   L-methionine-R-sulfoxide [extracellular] <-> L-methionine-R-sulfoxide [periplasm]

159. L-methionine R-oxide transport via ABC system, periplasmatic (METSOX2abcpp)
   ATP [cytoplasm] + H2O [cytoplasm] + L-methionine-R-sulfoxide [periplasm] -> ADP [cytoplasm] + H+ [cytoplasm] + L-methionine-R-sulfoxide [cytoplasm] + phosphate [cytoplasm]

160. L-Methionine Sulfoxide diffusion extracellular to periplasm (METSOX_S_Ltex)
   L-Methionine Sulfoxide [extracellular] <-> L-Methionine Sulfoxide [periplasm]

161. L-methionine S-oxide transport via ABC system, periplasmatic (METSOX1abcpp)
   ATP [cytoplasm] + H2O [cytoplasm] + L-Methionine Sulfoxide [periplasm] -> ADP [cytoplasm] + H+ [cytoplasm] + L-Methionine Sulfoxide [cytoplasm] + phosphate [cytoplasm]

162. D-Methionine diffusion extracellular to periplasm (MET_Dtex)
   D-Methionine [extracellular] <-> D-Methionine [periplasm]

163. D-methionine transport via ABC system, periplasmatic (METDabcpp)
   ATP [cytoplasm] + H2O [cytoplasm] + D-Methionine [periplasm] -> ADP [cytoplasm] + H+ [cytoplasm] + D-Methionine [cytoplasm] + phosphate [cytoplasm]

164. L-methionine diffusion extracellular to periplasm (MET_Ltex)
   L-methionine [extracellular] <-> L-methionine [periplasm]

165. L-methionine transport via ABC system, periplasmatic (METabcpp)
   ATP [cytoplasm] + H2O [cytoplasm] + L-methionine [periplasm] -> ADP [cytoplasm] + H+ [cytoplasm] + L-methionine [cytoplasm] + phosphate [cytoplasm]

166. magnesium diffusion extracellular to periplasm (MG2tex)
   magnesium [extracellular] <-> magnesium [periplasm]

167. magnesium transport via ABC system, periplasmatic (MG2abcpp)
   ATP [cytoplasm] + H2O [cytoplasm] + magnesium [periplasm] -> ADP [cytoplasm] + H+ [cytoplasm] + magnesium [cytoplasm] + phosphate [cytoplasm]

168. magnesium transport in/out via permease (no H+), periplasmatic (MGt5pp)
   magnesium [cytoplasm] <-> magnesium [periplasm]

169. Menaquinone Secretion/ Uptake (Menaquinone 8), periplasmatic (MK8tpp)
   Menaquinone 8 [cytoplasm] <-> Menaquinone 8 [periplasm]

170. Menaquinone 8 diffusion extracellular to periplasm (MQN8tex)
   Menaquinone 8 [extracellular] <-> Menaquinone 8 [periplasm]

171. Mn2+ diffusion extracellular to periplasm (MN2tex)
   Mn2+ [extracellular] <-> Mn2+ [periplasm]

172. manganese transport via ABC system, periplasmatic (MNabcpp)
   ATP [cytoplasm] + H2O [cytoplasm] + Mn2+ [periplasm] -> ADP [cytoplasm] + H+ [cytoplasm] + Mn2+ [cytoplasm] + phosphate [cytoplasm]

173. D-Mannitol diffusion extracellular to periplasm (MNLtex)
   D-Mannitol [extracellular] <-> D-Mannitol [periplasm]

174. mannitol transport via PEP:Pyr PTS, periplasmatic (MNLptspp)
   D-Mannitol [periplasm] + Phosphoenolpyruvate [cytoplasm] -> D-Mannitol 1-phosphate [cytoplasm] + Pyruvate [cytoplasm]

175. Sodium diffusion extracellular to periplasm (NA1tex)
   Sodium [extracellular] <-> Sodium [periplasm]

176. Nicotinamide diffusion extracellular to periplasm (NCAMtex)
   Nicotinamide [extracellular] <-> Nicotinamide [periplasm]

177. Nicotinamide transport via ABC system, periplasmatic (NCAMabcpp)
   ATP [cytoplasm] + H2O [cytoplasm] + Nicotinamide [periplasm] -> ADP [cytoplasm] + H+ [cytoplasm] + Nicotinamide [cytoplasm] + phosphate [cytoplasm]

178. Transport of Ammonium ion, periplasmatic (NH4tbpp)
   Ammonium [periplasm] <-> Ammonium [cytoplasm]

179. Ammonium diffusion extracellular to periplasm (NH4tex)
   Ammonium [extracellular] <-> Ammonium [periplasm]

180. O2 diffusion extracellular to periplasm (O2tex)
   O2 [extracellular] <-> O2 [periplasm]

181. O2 Transport (Diffusion), periplasmatic (O2tpp)
   O2 [periplasm] <-> O2 [cytoplasm]

182. octadecanoate (n-C18:0) diffusion extracellular to periplasm (OCDCAtex)
   octadecanoate (n-C18:0) [extracellular] <-> octadecanoate (n-C18:0) [periplasm]

183. Fatty Acid Transport via Diffusion, periplasmatic (OCDCAtrpp)
   octadecanoate (n-C18:0) [periplasm] <-> octadecanoate (n-C18:0) [cytoplasm]

184. Lead diffusion extracellular to periplasm (PBtex)
   Lead [extracellular] <-> Lead [periplasm]

185. Lead (Pb+2) ABC transporter, periplasmatic (PBtpp)
   ATP [cytoplasm] + H2O [cytoplasm] + Lead [cytoplasm] -> ADP [cytoplasm] + H+ [cytoplasm] + Lead [periplasm] + phosphate [cytoplasm]

186. Protoheme diffusion extracellular to periplasm (PHEMEtex)
   Protoheme [extracellular] <-> Protoheme [periplasm]

187. Heme transport via ABC system, periplasmatic (HEMEtipp)
   ATP [cytoplasm] + H2O [cytoplasm] + Protoheme [periplasm] -> ADP [cytoplasm] + H+ [cytoplasm] + Protoheme [cytoplasm] + phosphate [cytoplasm]

188. L-phenylalanine diffusion extracellular to periplasm (PHE_Ltex)
   L-phenylalanine [extracellular] <-> L-phenylalanine [periplasm]

189. PIt7ir, periplasmatic (PIt7irpp)
   3 Sodium [periplasm] + phosphate [periplasm] -> 3 Sodium [cytoplasm] + phosphate [cytoplasm]

190. hydrogenphosphate diffusion extracellular to periplasm (PItex)
   phosphate [extracellular] <-> phosphate [periplasm]

191. (R)-Pantothenate diffusion extracellular to periplasm (PNTO_Rtex)
   (R)-Pantothenate [extracellular] <-> (R)-Pantothenate [periplasm]

192. Pantothenate transport via ECF transporter, periplasmatic (PNTOabcpp)
   ATP [cytoplasm] + H2O [cytoplasm] + (R)-Pantothenate [periplasm] -> ADP [cytoplasm] + H+ [cytoplasm] + phosphate [cytoplasm] + (R)-Pantothenate [cytoplasm]

193. Putrescine diffusion extracellular to periplasm (PTRCtex)
   Putrescine [extracellular] <-> Putrescine [periplasm]

194. putrescine excretion (cytosol to extracellular), periplasmatic (PTRCtex2pp)
   Putrescine [cytoplasm] -> Putrescine [periplasm]

195. Pyridoxamine diffusion extracellular to periplasm (PYDAMtex)
   Pyridoxamine [extracellular] <-> Pyridoxamine [periplasm]

196. Pyridoxamine transport via ECF transporter, periplasmatic (PYDAMabcpp)
   ATP [cytoplasm] + H2O [cytoplasm] + Pyridoxamine [periplasm] -> ADP [cytoplasm] + H+ [cytoplasm] + phosphate [cytoplasm] + Pyridoxamine [cytoplasm]

197. Pyridoxine diffusion extracellular to periplasm (PYDXNtex)
   Pyridoxine [extracellular] <-> Pyridoxine [periplasm]

198. Pyridoxine transport via ECF transporter, periplasmatic (PYDXNabcpp)
   ATP [cytoplasm] + H2O [cytoplasm] + Pyridoxine [periplasm] -> ADP [cytoplasm] + H+ [cytoplasm] + phosphate [cytoplasm] + Pyridoxine [cytoplasm]

199. Pyridoxal diffusion extracellular to periplasm (PYDXtex)
   Pyridoxal [extracellular] <-> Pyridoxal [periplasm]

200. Pyridoxal transport via ECF transporter, periplasmatic (PYDXabcpp)
   ATP [cytoplasm] + H2O [cytoplasm] + Pyridoxal [periplasm] -> ADP [cytoplasm] + H+ [cytoplasm] + phosphate [cytoplasm] + Pyridoxal [cytoplasm]

201. Ubiquinone-8 uptake via ABC transporter, periplasmatic (Q8abcpp)
   ATP [cytoplasm] + H2O [cytoplasm] + Ubiquinone-8 [periplasm] -> ADP [cytoplasm] + H+ [cytoplasm] + phosphate [cytoplasm] + Ubiquinone-8 [cytoplasm]

202. Ubiquinone-8 diffusion extracellular to periplasm (Q8tex)
   Ubiquinone-8 [extracellular] <-> Ubiquinone-8 [periplasm]

203. Raffinose diffusion extracellular to periplasm (RAFFINtex)
   Raffinose [extracellular] <-> Raffinose [periplasm]

204. raffinose transport via ABC system (import), periplasmatic (RAFFabcpp)
   ATP [cytoplasm] + H2O [cytoplasm] + Raffinose [periplasm] -> ADP [cytoplasm] + H+ [cytoplasm] + phosphate [cytoplasm] + Raffinose [cytoplasm]

205. Salicin diffusion extracellular to periplasm (SALCNtex)
   Salicin [extracellular] <-> Salicin [periplasm]

206. salicin transport via PEP:Pyr PTS, periplasmatic (SALCptspp)
   Phosphoenolpyruvate [cytoplasm] + Salicin [periplasm] -> Pyruvate [cytoplasm] + Salicin 6-phosphate [cytoplasm]

207. D-glucitol diffusion extracellular to periplasm (SBT_Dtex)
   D-glucitol [extracellular] <-> D-glucitol [periplasm]

208. D sorbitol transport via PEPPyr PTS, periplasmatic (SBTptspp)
   Phosphoenolpyruvate [cytoplasm] + D-glucitol [periplasm] -> Pyruvate [cytoplasm] + D-Sorbitol 6-phosphate [cytoplasm]

209. Siroheme diffusion extracellular to periplasm (SHEMEtex)
   Siroheme [extracellular] <-> Siroheme [periplasm]

210. Siroheme transport via ABC system, periplasmatic (SHEMEabcpp)
   ATP [cytoplasm] + H2O [cytoplasm] + Siroheme [periplasm] -> ADP [cytoplasm] + H+ [cytoplasm] + phosphate [cytoplasm] + Siroheme [cytoplasm]

211. sulfate diffusion extracellular to periplasm (SO4tex)
   sulfate [extracellular] <-> sulfate [periplasm]

212. sulfate transport in via proton symport, periplasmatic (SO4t2pp)
   H+ [periplasm] + sulfate [periplasm] <-> H+ [cytoplasm] + sulfate [cytoplasm]

213. sulfate transport via ABC system, periplasmatic (SULabcpp), EC 3.6.3.25
   ATP [cytoplasm] + H2O [cytoplasm] + sulfate [periplasm] -> ADP [cytoplasm] + H+ [cytoplasm] + phosphate [cytoplasm] + sulfate [cytoplasm]

214. Spermidine diffusion extracellular to periplasm (SPMDtex)
   Spermidine [extracellular] <-> Spermidine [periplasm]

215. spermidine excretion (cytosol to extracellular), periplasmatic (SPMDtex2pp)
   Spermidine [cytoplasm] -> Spermidine [periplasm]

216. Dopamine transport out via proton symport, periplasmatic (SRTNt2pp)
   H+ [cytoplasm] + Serotonin [cytoplasm] -> H+ [periplasm] + Serotonin [periplasm]

217. serotonin(1+) diffusion extracellular to periplasm (SRTNtex)
   Serotonin [extracellular] <-> Serotonin [periplasm]

218. Stachyose diffusion extracellular to periplasm (STYStex)
   Stachyose [extracellular] <-> Stachyose [periplasm]

219. stachyose transport via ABC system (import), periplasmatic (STYSabcpp)
   ATP [cytoplasm] + H2O [cytoplasm] + Stachyose [periplasm] -> ADP [cytoplasm] + H+ [cytoplasm] + phosphate [cytoplasm] + Stachyose [cytoplasm]

220. Succinate diffusion extracellular to periplasm (SUCCtex)
   Succinate [extracellular] <-> Succinate [periplasm]

221. succinate transport via proton symport, periplasmatic (SUCCt2rpp)
   H+ [periplasm] + Succinate [periplasm] <-> H+ [cytoplasm] + Succinate [cytoplasm]

222. Sucrose diffusion extracellular to periplasm (SUCRtex)
   Sucrose [extracellular] <-> Sucrose [periplasm]

223. sucrose transport via PEP:Pyr PTS, periplasmatic (SUCptspp)
   Phosphoenolpyruvate [cytoplasm] + Sucrose [periplasm] -> Pyruvate [cytoplasm] + Sucrose 6-phosphate [cytoplasm]

224. Thiamin diffusion extracellular to periplasm (THMtex)
   Thiamin [extracellular] <-> Thiamin [periplasm]

225. thiamine transport via ABC system, periplasmatic (THMabcpp)
   ATP [cytoplasm] + H2O [cytoplasm] + Thiamin [periplasm] -> ADP [cytoplasm] + H+ [cytoplasm] + phosphate [cytoplasm] + Thiamin [cytoplasm]

226. Trehalose diffusion extracellular to periplasm (TREtex)
   Trehalose [extracellular] <-> Trehalose [periplasm]

227. trehalose transport via PEP:Pyr PTS, periplasmatic (TREptspp), EC 2.7.1.69
   Phosphoenolpyruvate [cytoplasm] + Trehalose [periplasm] -> Pyruvate [cytoplasm] + alpha,alpha-Trehalose 6-phosphate [cytoplasm]

228. Tryptamine transport out via proton symport, periplasmatic (TRYPTAt2pp)
   H+ [cytoplasm] + Tryptamine [cytoplasm] -> H+ [periplasm] + Tryptamine [periplasm]

229. Tryptamine diffusion extracellular to periplasm (TRYPTAtex)
   Tryptamine [extracellular] <-> Tryptamine [periplasm]

230. thiosulfate(2-) diffusion extracellular to periplasm (TSULtex)
   thiosulfate(2-) [extracellular] <-> thiosulfate(2-) [periplasm]

231. thiosulfate transport via ABC system, periplasmatic (TSULabcpp), EC 3.6.3.25
   ATP [cytoplasm] + H2O [cytoplasm] + thiosulfate(2-) [periplasm] -> ADP [cytoplasm] + H+ [cytoplasm] + phosphate [cytoplasm] + thiosulfate(2-) [cytoplasm]

232. tetradecanoate (n-C14:0) diffusion extracellular to periplasm (TTDCAtex)
   tetradecanoate (n-C14:0) [extracellular] <-> tetradecanoate (n-C14:0) [periplasm]

233. Tetradecanoate (Transport), periplasmatic (TTDCAtrpp)
   tetradecanoate (n-C14:0) [periplasm] <-> tetradecanoate (n-C14:0) [cytoplasm]

234. D-Turanose diffusion extracellular to periplasm (TURAN_Dtex)
   D-Turanose [extracellular] <-> D-Turanose [periplasm]

235. D-Turanose transport via ABC system, periplasmatic (TURANabcpp)
   ATP [cytoplasm] + H2O [cytoplasm] + D-Turanose [periplasm] -> ADP [cytoplasm] + H+ [cytoplasm] + phosphate [cytoplasm] + D-Turanose [cytoplasm]

236. uracil diffusion extracellular to periplasm (URAtex)
   uracil [extracellular] <-> uracil [periplasm]

237. uracil transport in via proton symport, periplasmatic (URAt2pp)
   H+ [periplasm] + uracil [periplasm] -> H+ [cytoplasm] + uracil [cytoplasm]

238. L-valine diffusion extracellular to periplasm (VAL_Ltex)
   L-valine [extracellular] <-> L-valine [periplasm]

239. L-valine transport via ABC system, periplasmatic (VALabcpp)
   ATP [cytoplasm] + H2O [cytoplasm] + L-valine [periplasm] -> ADP [cytoplasm] + H+ [cytoplasm] + phosphate [cytoplasm] + L-valine [cytoplasm]

240. Zinc diffusion extracellular to periplasm (ZN2tex)
   Zinc [extracellular] <-> Zinc [periplasm]

241. zinc transport via ABC system, periplasmatic (ZNabcpp), EC 3.6.3.5
   ATP [cytoplasm] + H2O [cytoplasm] + Zinc [periplasm] -> ADP [cytoplasm] + H+ [cytoplasm] + phosphate [cytoplasm] + Zinc [cytoplasm]